# Acarbose and validamycin biosynthesis - Citrobacter telavivensis
KEGG pathway ctel00525
Organism: Citrobacter telavivensis (Prokaryotes > Bacteria > Enterobacteria > Citrobacter)
Projected from a reference pathway through KEGG orthologs, so not all of it need apply to this organism.
Class: Metabolism > Biosynthesis of other secondary metabolites

Reactions
  D-Glucose 1-phosphate => dTDP-glucose. dTTP + D-Glucose 1-phosphate <=> Diphosphate + dTDP-glucose (R02328, EC 2.7.7.24). Catalysed by glucose-1-phosphate thymidylyltransferase: rfbA (GBC03_04795).
  dTDP-glucose => dTDP-4-oxo-6-deoxy-D-glucose. dTDP-glucose <=> dTDP-4-oxo-6-deoxy-D-glucose + H2O (R06513, EC 4.2.1.46). Catalysed by dTDP-glucose 4,6-dehydratase: rffG (GBC03_04790).
